EMBL GEMs Novosphingobium fuchskuhlense FNE08 7: Transport, Outer Membrane
Organism: Novosphingobium fuchskuhlense FNE08 7
17 reactions and 5 genes.
The model file names no subsystems; reactions are grouped by the subsystem or pathway that their identifiers have in BiGG, VMH, KEGG or MetaCyc, so a group may be only a fragment of its pathway.

1. 3-methylbutanoic acid transport via diffusion (extracellular to periplasm)
   3-Methylbutanoic acid [extracellular space] ⇌ 3-Methylbutanoic acid [periplasm]
   Genes: WP_067906557.1

2. 4-hydroxybenzaldehyde transport via diffusion (extracellular to periplasm)
   4-Hydroxybenzaldehyde [extracellular space] ⇌ 4-Hydroxybenzaldehyde [periplasm]
   Genes: WP_067906557.1

3. Benzyl alcohol transport via diffusion (extraorganism to periplasm)
   Benzyl alcohol [periplasm] ⇌ Benzyl alcohol [extracellular space]
   Genes: WP_067906557.1

4. Benzoate transport via diffusion (extracellular to periplasm)
   Benzoate [extracellular space] ⇌ Benzoate [periplasm]
   Genes: WP_067906557.1

5. Deoxyadenosine transport via diffusion (extracellular to periplasm)
   Deoxyadenosine [extracellular space] ⇌ Deoxyadenosine [periplasm]

6. Deoxycytidine transport via diffusion (extracellular to periplasm)
   Deoxycytidine [extracellular space] ⇌ Deoxycytidine [periplasm]

7. Fe-enterobactin transport via ton system (extracellular)
   Fe-enterobactin [extracellular space] + H+ [periplasm] → H+ [cytosol] + Fe-enterobactin [periplasm]

8. Guanine transport via diffusion (extracellular to periplasm)
   Guanine [extracellular space] ⇌ Guanine [periplasm]
   Genes: WP_067906557.1

9. 4-hydroxyphenylacetate transport via diffusion (extracellular to periplasm)
   4-Hydroxyphenylacetate [extracellular space] ⇌ 4-Hydroxyphenylacetate [periplasm]
   Genes: WP_067911658.1

10. Isobutyrate transport via diffusion (extracellular to periplasm)
   Isobutyrate [extracellular space] ⇌ Isobutyrate [periplasm]
   Genes: WP_067906557.1

11. Inosine transport via diffusion (extracellular to periplasm)
   Inosine [extracellular space] ⇌ Inosine [periplasm]

12. Oxalate:Formate antiporter (extracellular to periplasm)
   Oxalate [extracellular space] ⇌ Oxalate [periplasm]
   Genes: WP_067906557.1

13. Toluene  outer membrane porin transport
   Toluene [extracellular space] ⇌ Toluene [periplasm]
   Genes: WP_067906557.1

14. Novobiocin transport via diffusion (extracellular to periplasm)
   Novobiocin [extracellular space] ⇌ Novobiocin [periplasm]
   Genes: none (spontaneous)

15. Novobiocin transport via TolC system
   H+ [periplasm] + Novobiocin [periplasm] → H+ [cytosol] + Novobiocin [extracellular space]
   Genes: WP_067909285.1 and WP_067911695.1 and WP_067911698.1

16. Rifampin transport via diffusion (extracellular to periplasm)
   Rifampin [extracellular space] ⇌ Rifampin [periplasm]
   Genes: none (spontaneous)

17. Rifampin transport via TolC system
   H+ [periplasm] + Rifampin [periplasm] → H+ [cytosol] + Rifampin [extracellular space]
   Genes: WP_067909285.1 and WP_067911695.1 and WP_067911698.1